Pentose phosphate pathway in Parasporobacterium paucivorans DSM 15970

Class: Carbohydrate degradation. Proteins placed by automatic annotation (unreviewed entries).

Sub-pathway: D-glyceraldehyde 3-phosphate and beta-D-fructose 6-phosphate from D-ribose 5-phosphate and D-xylulose 5-phosphate (non-oxidative stage)
Step 2 of 3: transaldolase (EC 2.2.1.2). Genes: tal (SAMN02745691_00326, A0A1M6BD09)
  D-sedoheptulose 7-phosphate + D-glyceraldehyde 3-phosphate = D-erythrose 4-phosphate + beta-D-fructose 6-phosphate [RHEA:17053]

Sub-pathway: D-ribulose 5-phosphate from D-glucose 6-phosphate (oxidative stage)
Step 1 of 3: glucose-6-phosphate dehydrogenase (NADP(+)) (EC 1.1.1.49); glucose-6-phosphate dehydrogenase [NAD(P)(+)] (EC 1.1.1.363). Genes: zwf (SAMN02745691_01844, A0A1M6ISW1)
  D-glucose 6-phosphate + NADP(+) = 6-phospho-D-glucono-1,5-lactone + NADPH + H(+) [RHEA:15841]
Step 3 of 3: phosphogluconate dehydrogenase (NADP(+)-dependent, decarboxylating) (EC 1.1.1.44). Genes: SAMN02745691_01843 (A0A1M6ISW3)
  6-phospho-D-gluconate + NADP(+) = D-ribulose 5-phosphate + CO2 + NADPH [RHEA:10116]
